Ubiquinone biosynthesis in Oceanisphaera profunda

Class: Cofactor biosynthesis. Proteins placed by automatic annotation (unreviewed entries).

Member: chorismate lyase (EC 4.1.3.40). Genes: ubiC (CBP31_06570, A0A1Y0D8Q2)
  chorismate = 4-hydroxybenzoate + pyruvate [RHEA:16505]
Member: 4-hydroxybenzoate polyprenyltransferase (EC 2.5.1.39). Genes: ubiA (CBP31_06565, A0A1Y0D470)
  all-trans-octaprenyl diphosphate + 4-hydroxybenzoate = 4-hydroxy-3-(all-trans-octaprenyl)benzoate + diphosphate [RHEA:27782]
Member: 2-methoxy-6-polyprenyl-1,4-benzoquinol methylase (EC 2.1.1.201); demethylmenaquinone methyltransferase (EC 2.1.1.163). Genes: ubiE (CBP31_08975, A0A1Y0D5B9)
  a 2-methoxy-6-(all-trans-polyprenyl)benzene-1,4-diol + S-adenosyl-L-methionine = a 5-methoxy-2-methyl-3-(all-trans-polyprenyl)benzene-1,4-diol + S-adenosyl-L-homocysteine + H(+) [RHEA:28286]
  a 2-demethylmenaquinol + S-adenosyl-L-methionine = a menaquinol + S-adenosyl-L-homocysteine + H(+) [RHEA:42640]
Member: 4-hydroxy-3-polyprenylbenzoate decarboxylase (EC 4.1.1.98). Genes: ubiD (CBP31_09035, A0A1Y0D5F6)
  a 4-hydroxy-3-(all-trans-polyprenyl)benzoate + H(+) = a 2-(all-trans-polyprenyl)phenol + CO2 [RHEA:41680]
Member: 3-demethylubiquinol 3-O-methyltransferase (EC 2.1.1.64); 2-polyprenyl-6-hydroxyphenol methylase (EC 2.1.1.222). Genes: ubiG (CBP31_01885, A0A1Y0D1Z5)
  a 3-demethylubiquinol + S-adenosyl-L-methionine = a ubiquinol + S-adenosyl-L-homocysteine + H(+) [RHEA:44380]
  a 3-(all-trans-polyprenyl)benzene-1,2-diol + S-adenosyl-L-methionine = a 2-methoxy-6-(all-trans-polyprenyl)phenol + S-adenosyl-L-homocysteine + H(+) [RHEA:31411]
Other members. Genes: CBP31_02585 (A0A1Y0D2U7), ubiB (CBP31_08985, A0A1Y0D5C4), ubiK (CBP31_09050, A0A1Y0D5C9), ubiJ (CBP31_08980, A0A1Y0D5E5), ubiF (CBP31_12205, A0A1Y0D900)
